phosphatidylcholine biosynthesis III

Organism: Brassica rapa FPsc
Source: Brapa_FPscCyc table of 20180702 (computationally predicted pathway/genome database)

Identifier: PWY4FS-3
Pathway class: Phosphatidylcholine Biosynthesis
Evidence in the reference record: experimental
References: PMID 16666464, 16666397, 7998981

Summary (from the reference record of this pathway):
Phosphatidylcholine is one of the major constituents of membrane phospholipids (see superpathway of phospholipid biosynthesis II (plants)). The phosphatidylcholine biosynthetic pathways vary among different organisms. There are at least four alternative routes have been reported in plants. Two additional routes were reported in animals[PMID 438165] and bacteria[PMID 10858449]. 1) The Kennedy pathway (phosphatidylcholine biosynthesis I) depends on choline kinase and on the availability of choline. 2) The second pathway (phosphatidylcholine biosynthesis II) depends on three consecutive N-methylation steps that are carried out on phospho-bases, phosphoethanolamine, phospho-N-methylethanolamine, and phospho-N-dimethylethanolamine. 3) The third pathway (depicted here) depends on an initial N-methylation with phospho-base phosphoethanolamine, and followed by two downstream N-methylations on phosphatidyl-bases, phosphatidyl-N-methylethanolamine and phosphatidyl-N-dimethylethanolamine. In plants, phosphatidyl-N-methylethanolamine is believed to be derived from CDP-methylethanolamine, whereas in animals, it is a direct methylation product from phosphatidylethanolamine[PMID 438165]. 4) The forth pathway (phosphatidylcholine biosynthesis IV) depends on two N-methylations with phospho-base phosphoethanolamine and phospho-N-methylethanolamine, followed by a downstream N-methylation on phosphatidyl-base phosphatidyl-N-dimethylethanolamine. Radio tracer experiments with crude cell extracts suggested such a pathway in soybean and carrot [PMID 16666464].

Steps:
1. S-adenosyl-L-methionine + O-phosphoethanolamine => H+ + S-adenosyl-L-homocysteine + N-methylethanolamine phosphate (EC 2.1.1.103; 2.1.1.103-RXN)
   enzyme: phosphoethanolamine N-methyltransferase, encoded by Brara.C00625, Brara.D00844, Brara.E00604, Brara.E02393, Brara.F00417, Brara.G02312, Brara.H03049, Brara.J00256, Brara.J02611
2. H+ + N-methylethanolamine phosphate + CTP => CDP-N-methylethanolamine + diphosphate (EC 2.7.7.57; 2.7.7.57-RXN)
   no enzyme is linked to this step in the database
3. CDP-N-methylethanolamine + a 1,2-diacyl-sn-glycerol => a phosphatidyl-N-methylethanolamine + CMP + H+ (EC 2.7.8; RXN4FS-1)
   no enzyme is linked to this step in the database
4. S-adenosyl-L-methionine + a phosphatidyl-N-methylethanolamine => a phosphatidyl-N-dimethylethanolamine + H+ + S-adenosyl-L-homocysteine (EC 2.1.1.71; 2.1.1.71-RXN)
   enzyme: phosphatidyl-N-methylethanolamine N-methyltransferase, encoded by Brara.B02389, Brara.E03640, Brara.G02884
5. S-adenosyl-L-methionine + a phosphatidyl-N-dimethylethanolamine => a phosphatidylcholine + S-adenosyl-L-homocysteine + H+ (EC 2.1.1.71; RXN4FS-2)
   enzyme: phosphatidyl-N-dimethylethanolamine N-methyltransferase, encoded by Brara.B02389, Brara.E03640, Brara.G02884

Genes (12): Brara.C00625, Brara.D00844, Brara.E00604, Brara.E02393, Brara.F00417, Brara.G02312, Brara.H03049, Brara.J00256, Brara.J02611, Brara.B02389, Brara.E03640, Brara.G02884
